Tricarboxylic acid cycle in Palleronia pelagia

Class: Carbohydrate metabolism. Proteins placed by automatic annotation (unreviewed entries).

Sub-pathway: isocitrate from oxaloacetate
Step 1 of 2: citrate synthase (unknown stereospecificity) (EC 2.3.3.16); citrate (Si)-synthase (EC 2.3.3.1). Genes: SAMN04488011_105134 (A0A1H8I9D9)
  oxaloacetate + acetyl-CoA + H2O = citrate + CoA + H(+) [RHEA:16845]
Step 2 of 2: aconitate hydratase (EC 4.2.1.3); 2-methylisocitrate dehydratase (EC 4.2.1.99). Genes: SAMN04488011_105257 (A0A1H8IKF1)
  citrate = D-threo-isocitrate [RHEA:10336]
  (2S,3R)-3-hydroxybutane-1,2,3-tricarboxylate = 2-methyl-cis-aconitate + H2O [RHEA:17941]

Sub-pathway: succinate from succinyl-CoA (ligase route)
Step 1 of 1: succinate--CoA ligase (ADP-forming) (EC 6.2.1.5); succinate--CoA ligase (GDP-forming) (EC 6.2.1.4). Genes: sucD (SAMN04488011_10465, A0A1H8GFU7)
  succinate + ATP + CoA = succinyl-CoA + ADP + phosphate [RHEA:17661]
  GTP + succinate + CoA = succinyl-CoA + GDP + phosphate [RHEA:22120]
Step 1 of 1: succinate--CoA ligase (ADP-forming) (EC 6.2.1.5); succinate--CoA ligase (GDP-forming) (EC 6.2.1.4); malate--CoA ligase (EC 6.2.1.9). Genes: sucC (SAMN04488011_10463, A0A1H8GGE0)
  succinate + ATP + CoA = succinyl-CoA + ADP + phosphate [RHEA:17661]
  GTP + succinate + CoA = succinyl-CoA + GDP + phosphate [RHEA:22120]
  (S)-malate + ATP + CoA = (S)-malyl-CoA + ADP + phosphate [RHEA:26193]

Sub-pathway: fumarate from succinate (eukaryal route)
Step 1 of 1: succinate dehydrogenase (EC 1.3.5.1). Genes: SAMN04488011_101307 (A0A1H8AW09), SAMN04488011_101311 (A0A1H8AWT9)
  a quinone + succinate = fumarate + a quinol [RHEA:40523]

Sub-pathway: (S)-malate from fumarate
Step 1 of 1: fumarate hydratase (EC 4.2.1.2). Genes: fumC (SAMN04488011_101104, A0A1H8ACK3)
  (S)-malate = fumarate + H2O [RHEA:12460]

Not placed at a step:
Other members. Genes: SAMN04488011_101306 (A0A1H8ATN1)
